Organism: Calamus simplicifolius
Source: MapMan bin assignment (PLAZA 5.0)

Genes assigned to this bin (12):
CALSI_Maker00018420, CALSI_Maker00006214, CALSI_Maker00002336, CALSI_Maker00019532, CALSI_Maker00032759, CALSI_Maker00043631, CALSI_Maker00016578, CALSI_Maker00010078, CALSI_Maker00017949, CALSI_Maker00049993, CALSI_Maker00032275, CALSI_Maker00028665

MapMan bin: Vesicle trafficking > post-Golgi trafficking > coat protein recruiting > ARF-GTPase activation > class II ARF-GAP protein
Identifier: 22.3.2.3.2
Parent bin: Vesicle trafficking > post-Golgi trafficking > coat protein recruiting > ARF-GTPase activation
